MapMan bin: External stimuli response > gravity > sensing and signalling
Species: Oryza sativa ssp. japonica
Database: MapMan bin assignment (PLAZA 5.0)
Identifier: 26.3.1
Parent bin: External stimuli response > gravity
Child terms with annotated genes: External stimuli response > gravity > sensing and signalling > ubiquitin protein ligase (SGR9) (1); External stimuli response > gravity > sensing and signalling > signalling protein factor (LAZY) (3); External stimuli response > gravity > sensing and signalling > regulatory protein factor (RLD) (1); External stimuli response > gravity > sensing and signalling > transcription factor (SHR) (2); External stimuli response > gravity > sensing and signalling > transcription factor (SCR) (2); External stimuli response > gravity > sensing and signalling > ubiquitin protein ligase (WAV3) (1); External stimuli response > gravity > sensing and signalling > signalling protein factor (ARG1) (3)

External stimuli response > gravity > sensing and signalling > ubiquitin protein ligase (SGR9) (1):
LOC107276872

External stimuli response > gravity > sensing and signalling > signalling protein factor (LAZY) (3):
LOC4343893, LOC4347169, LOC4350543

External stimuli response > gravity > sensing and signalling > regulatory protein factor (RLD) (1):
- LOC4337567 (PH, RCC1 and FYVE domains-containing protein 1)

External stimuli response > gravity > sensing and signalling > transcription factor (SHR) (2):
LOC4343753, LOC9269685

External stimuli response > gravity > sensing and signalling > transcription factor (SCR) (2):
LOC4349638, LOC4351362

External stimuli response > gravity > sensing and signalling > ubiquitin protein ligase (WAV3) (1):
LOC4334888

External stimuli response > gravity > sensing and signalling > signalling protein factor (ARG1) (3):
LOC4332328 LOC4330683 LOC4324035
